One subsystem of AGORA2 Bacillus paralicheniformis ATCC 9945a, a genome-scale metabolic model of Bacillus paralicheniformis ATCC 9945a, version 2.01: 3 reactions and 4 genes.

1. 6, 7-Dihydropteridine Reductase, EC 1.5.1.34
   6,7-dihydrobiopterin + H+ + NADH → NAD+ + 5,6,7,8-tetrahydrobiopterin  (cytosol)
   Genes: BALI_RS01275 or BALI_RS04515

2. GTP Cyclohydrolase I, EC 3.5.4.16
   GTP + H2O → 7,8-dihydroneopterin 3-triphosphate(4-) + Formate + H+  (cytosol)
   Genes: BALI_RS12160 or BALI_RS04230

3. NADPH:6, 7-Dihydropteridine Oxidoreductase Ec:1.5.1.34
   6,7-dihydrobiopterin + H+ + NADPH → NADP+ + 5,6,7,8-tetrahydrobiopterin  (cytosol)
   Genes: BALI_RS04515 or BALI_RS01275

Subsystem: Tetrahydrobiopterin metabolism